# RNA processing > RNA 3'-end processing > snRNA maturation > DSP snRNA processing complex > component DSP1

Organism: Malus domestica
Source: MapMan bin assignment (PLAZA 5.0)

Genes assigned to this bin (2):
- MD13G1224700
- MD16G1229900

Identifier: 16.3.2.1.1
Parent bin: RNA processing > RNA 3'-end processing > snRNA maturation > DSP snRNA processing complex
